L-cysteine biosynthesis in Herbidospora galbida

Class: Amino-acid biosynthesis. Proteins placed by automatic annotation (unreviewed entries).

Sub-pathway: L-cysteine from L-homocysteine and L-serine
Step 1 of 2: cystathionine beta-synthase (EC 4.2.1.22). Genes: FDA94_14945 (A0A4U3MG93)
  L-homocysteine + L-serine = L,L-cystathionine + H2O [RHEA:10112]
